Pathway: Axon guidance - Rhinopithecus bieti (black snub-nosed monkey)
KEGG pathway rbb04360
Organism: Rhinopithecus bieti (black snub-nosed monkey) (Eukaryotes > Animals > Mammals > Primates)
Derived from the reference map by orthology, which does not show that the pathway is active here.
Class: Organismal Systems > Development and regeneration

Interactions and regulation (reference wiring, genes placed by orthology)
  Key: -> activation, -| inhibition, => induced expression, =| repressed expression, --- binding, -+- dissociation, ..> indirect effect, -/- lost interaction, ... state change.
  NTNG1 --- LRRC4C
  NTN1 -> DCC/108515206 [DCC]; the complex of DCC/108515206 [DCC] + UNC5B group (UNC5B, UNC5D, UNC5C, UNC5A)
  DCC/108515206 [DCC] -> PLCG1/PLCG2
  DCC/108515206 [DCC] -> PTK2 (phosphorylation)
  DCC/108515206 [DCC] --- NCK1
  NCK1 --- PAK1 group (PAK1, PAK2, PAK4, PAK5, PAK6, 108522676 [PAK3])
  PTK2 -> FYN; SRC
  SRC -> RAC1 group (RAC1, RAC2, RAC3, 108515883 [RAC1]); CDC42
  CDC42 -> PAK1 group; ABLIM2/ABLIM3/ABLIM1
  RAC1 group -> PAK1 group; ABLIM2/ABLIM3/ABLIM1
  FYN -> RAC1 group; CDC42
  FYN -| RHOA
  RHOA -> ROCK1/ROCK2
  PLCG1/PLCG2 -> Calcium cation (indirect effect)
  Calcium cation -> PPP3CB group (PPP3CB, PPP3CC, PPP3R2, 108542795 [PPP3C])
  PPP3CB group -> NFATC2/NFATC3/NFATC4 (dephosphorylation)
  NTNG2 --- LRRC4
  RGMA -> NEO1
  RGMA -| LRIG2
  NEO1 -> PTK2
  NEO1 --- ARHGEF12
  PTK2 -> RHOA (indirect effect)
  ROCK1/ROCK2 -> MYL5 group (MYL5, MYL9, MYL12B, 108533552 [MYL12]) (phosphorylation)
  LRIG2 --- NEO1
  PTK2 -> DCC/108515206 [DCC]; UNC5B group (phosphorylation)
  UNC5B group --- PTPN11
  SRC -> DCC/108515206 [DCC]; UNC5B group (phosphorylation)
  EFNA5 group (EFNA5, EFNA4, EFNA3, EFNA1, EFNA2, 108525289 [EFNA]) -> RASA1; FYN; EPHA1 group (EPHA1, EPHA2, EPHA4, EPHA5, EPHA6, EPHA8, 108544367 [EPHA7])
  EPHA1 group -> ABL1; RASA1; NGEF
  NGEF -> RHOA
  NGEF -| RAC1 group; CDC42
  RASA1 -| HRAS/KRAS/NRAS
  HRAS/KRAS/NRAS -> MAPK3/MAPK1 (indirect effect)
  ABL1 -> ENAH
  EFNB3/EFNB1/EFNB2 -> NCK2; EPHB1 group (EPHB1, EPHB2, EPHB3, EPHB4, EPHB6)
  EFNB3/EFNB1/EFNB2 --- RGS3
  RGS3 -| GNAI3/GNAI2/GNAI1
  NCK2 -> PTK2
  EPHB1 group -> ABL1; RASA1; NGEF
  CXCL12 -> CXCR4
  CXCR4 -> GNAI3/GNAI2/GNAI1
  SLIT1 -> 108545127 [ROBO2]; ROBO1
  ROBO1 -> SRGAP1/SRGAP3/SRGAP2; the complex of NCK2 + PAK1 group
  the complex of NCK2 + PAK1 group -> RAC1 group
  SRGAP1/SRGAP3/SRGAP2 -| CDC42
  108545127 [ROBO2] -> SRGAP1/SRGAP3/SRGAP2; the complex of NCK2 + PAK1 group
  SLIT2 -> 108545127 [ROBO2]; ROBO1
  ROBO3 -| ROBO1
  ABL1 -> ENAH; 108545127 [ROBO2]; ROBO1 (phosphorylation)
  PAK1 group --- NCK2
  SEMA3E group (SEMA3E, SEMA3A, SEMA3G, SEMA3B, SEMA3F, SEMA3C, SEMA3D) -> NRP1
  L1CAM -> NRP1
  FES -> PLXNA3 group (PLXNA3, PLXNA1, PLXNA4, PLXNA2); DPYSL2 (phosphorylation)
  PLXNA3 group -> RAC1 group
  PLXNA3 group --- RND1; NRP1
  PAK1 group -> LIMK1/LIMK2 (phosphorylation)
  LIMK1/LIMK2 -| CFL1/CFL2/108532943 [CFL] (phosphorylation)
  RND1 -| RHOA
  FYN -> PLXNA3 group; CDK5 (phosphorylation)
  CDK5 -> DPYSL2 (phosphorylation)
  RHOD -| RND1
  RHOD --- PLXNA3 group
  GSK3B -> DPYSL2 (phosphorylation)
  SEMA4G group (SEMA4G, SEMA4A, SEMA4B, SEMA4C, SEMA4F, SEMA4D) -> PLXNB1/PLXNB3/108539420 [PLXNB]
  PLXNB1/PLXNB3/108539420 [PLXNB] -| RAC1 group; RRAS
  PLXNB1/PLXNB3/108539420 [PLXNB] --- MET; RND1; ARHGEF12
  RRAS -> RHOA
  RHOA -> RAF1 (indirect effect)
  ARHGEF12 -> RHOA
  RND1 -> RHOA
  SEMA7A -> PLXNC1; ITGB1
  ITGB1 -> PTK2 (indirect effect)
  PTK2 -> MAPK3/MAPK1 (indirect effect)
  SHH -> PTCH1; BOC
  PTCH1 -> SMO
  SMO -> PRKCA
  SMO -> Calcium cation (indirect effect)
  Calcium cation -> PRKCA
  PRKCA -> ILK (phosphorylation)
  BOC -> SMO
  SMO -> FYN/SRC (phosphorylation, indirect effect)
  WNT5B/WNT5A -> FZD3; RYK
  RYK -> Calcium cation (indirect effect)
  Calcium cation -> CAMK2D group (CAMK2D, CAMK2G, CAMK2A, 108529387 [CAMK2], 108544005 [CAMK2])
  FZD3 -> Calcium cation (indirect effect)
  WNT4 -> FZD3
  FZD3 -> PIK3CA group (PIK3CA, PIK3CD, PIK3CB, PIK3R2, PIK3R3, PIK3R1) (indirect effect)
  the complex of BMP7 + GDF7 -> the complex of BMPR1B + BMPR2
  the complex of BMPR1B + BMPR2 -> LIMK1
  LIMK1 -| CFL1/CFL2/108532943 [CFL] (phosphorylation)
  TRPC1 group (TRPC1, TRPC3, TRPC4, TRPC5, TRPC6) -> BMPR2
  PPP3CB group -> SSH2/SSH3/SSH1
  SSH2/SSH3/SSH1 -> CFL1/CFL2/108532943 [CFL] (dephosphorylation)
  the complex of PRKCZ + PARD6A/PARD6G/PARD6B + PARD3 -| GSK3B (phosphorylation)
  PARD3 --- the complex of PRKCZ + PARD6A/PARD6G/PARD6B

Genes
  WNT4 (108538467): LOW QUALITY PROTEIN: protein Wnt-4 [K00408]
  WNT5B (108522823): protein Wnt-5b isoform X1 [K00444]
  WNT5A (108543619): protein Wnt-5a isoform X1 [K00444]
  PIK3CA (108532960): LOW QUALITY PROTEIN: phosphatidylinositol 4,5-bisphosphate 3-kinase catalytic subunit alpha isoform [K00922; EC 2.7.1.153]
  PIK3CD (108539355): phosphatidylinositol 4,5-bisphosphate 3-kinase catalytic subunit delta isoform isoform X1 [K00922; EC 2.7.1.153]
  PIK3CB (108544591): LOW QUALITY PROTEIN: phosphatidylinositol 4,5-bisphosphate 3-kinase catalytic subunit beta isoform [K00922; EC 2.7.1.153]
  PLCG1 (108519825): 1-phosphatidylinositol 4,5-bisphosphate phosphodiesterase gamma-1 isoform X1 [K01116; EC 3.1.4.11]
  CDK5 (108532531): cyclin-dependent-like kinase 5 [K02090; EC 2.7.11.22]
  FZD3 (108537384): frizzled-3 isoform X1 [K02329]
  PIK3R2 (108534276): phosphatidylinositol 3-kinase regulatory subunit beta [K02649]
  PIK3R3 (108535636): phosphatidylinositol 3-kinase regulatory subunit gamma isoform X1 [K02649]
  PIK3R1 (108541175): phosphatidylinositol 3-kinase regulatory subunit alpha isoform X1 [K02649]
  PRKCA (108517746): protein kinase C alpha type [K02677; EC 2.7.11.13]
  HRAS (108543525): GTPase HRas isoform X1 [K02833]
  GSK3B (108541757): glycogen synthase kinase-3 beta isoform X1 [K03083; EC 2.7.11.26]
  CXCR4 (108539652): C-X-C chemokine receptor type 4 [K04189]
  PARD3 (108529253): partitioning defective 3 homolog isoform X1 [K04237]
  PPP3CB (108516875): serine/threonine-protein phosphatase 2B catalytic subunit beta isoform isoform X1 [K04348; EC 3.1.3.16]
  PPP3CC (108540785): serine/threonine-protein phosphatase 2B catalytic subunit gamma isoform isoform X1 [K04348; EC 3.1.3.16]
  108542795: serine/threonine-protein phosphatase 2B catalytic subunit alpha isoform [K04348; EC 3.1.3.16]
  RASA1 (108541147): Ras GTPase-activating protein 1 [K04352]
  RAF1 (108517986): RAF proto-oncogene serine/threonine-protein kinase isoform X1 [K04366; EC 2.7.11.1]
  MAPK3 (108523695): mitogen-activated protein kinase 3 isoform X1 [K04371; EC 2.7.11.24]
  MAPK1 (108536070): mitogen-activated protein kinase 1 [K04371; EC 2.7.11.24]
  108515883: ras-related C3 botulinum toxin substrate 1-like isoform X1 [K04392]
  RAC1 (108523982): ras-related C3 botulinum toxin substrate 1 [K04392]
  CDC42 (108538451): cell division control protein 42 homolog isoform X1 [K04393]
  PAK1 (108543210): serine/threonine-protein kinase PAK 1 isoform X1 [K04409; EC 2.7.11.1]
  PAK2 (108542265): serine/threonine-protein kinase PAK 2 [K04410; EC 2.7.11.1]
  RHOA (108526989): transforming protein RhoA [K04513]
  ROCK1 (108530562): LOW QUALITY PROTEIN: rho-associated protein kinase 1 [K04514; EC 2.7.11.39]
  CAMK2D (108512486): calcium/calmodulin-dependent protein kinase type II subunit delta isoform X1 [K04515; EC 2.7.11.17]
  CAMK2G (108516884): calcium/calmodulin-dependent protein kinase type II subunit gamma isoform X1 [K04515; EC 2.7.11.17]
  108529387: calcium\/calmodulin-dependent protein kinase type II subunit beta-like isoform X1 [K04515; EC 2.7.11.17]
  CAMK2A (108532044): calcium/calmodulin-dependent protein kinase type II subunit alpha isoform X1 [K04515; EC 2.7.11.17]
  108544005: LOW QUALITY PROTEIN: calcium\/calmodulin-dependent protein kinase type II subunit beta-like [K04515; EC 2.7.11.17]
  GNAI3 (108519632): guanine nucleotide-binding protein G(k) subunit alpha [K04630]
  GNAI2 (108526962): guanine nucleotide-binding protein G(i) subunit alpha-2 isoform X1 [K04630]
  GNAI1 (108534866): LOW QUALITY PROTEIN: guanine nucleotide-binding protein G(i) subunit alpha-1 [K04630]
  BMPR2 (108537211): bone morphogenetic protein receptor type-2 isoform X1 [K04671; EC 2.7.11.30]
  TRPC1 (108535869): short transient receptor potential channel 1 [K04964]
  TRPC3 (108515603): short transient receptor potential channel 3 isoform X1 [K04966]
  TRPC4 (108516605): short transient receptor potential channel 4 isoform X1 [K04967]
  TRPC5 (108529812): LOW QUALITY PROTEIN: short transient receptor potential channel 5 [K04968]
  TRPC6 (108539706): LOW QUALITY PROTEIN: short transient receptor potential channel 6 [K04969]
  MET (108528695): LOW QUALITY PROTEIN: hepatocyte growth factor receptor [K05099; EC 2.7.10.1]
  EPHA1 (108544228): LOW QUALITY PROTEIN: ephrin type-A receptor 1 [K05102; EC 2.7.10.1]
  EPHA2 (108524275): ephrin type-A receptor 2 [K05103; EC 2.7.10.1]
  EPHA4 (108532652): LOW QUALITY PROTEIN: ephrin type-A receptor 4 [K05105; EC 2.7.10.1]
  EPHA5 (108523013): ephrin type-A receptor 5 isoform X1 [K05106; EC 2.7.10.1]
  EPHA6 (108540771): ephrin type-A receptor 6 isoform X1 [K05107; EC 2.7.10.1]
  108544367: LOW QUALITY PROTEIN: ephrin type-A receptor 7-like [K05108; EC 2.7.10.1]
  EPHA8 (108538403): LOW QUALITY PROTEIN: ephrin type-A receptor 8 [K05109; EC 2.7.10.1]
  EPHB1 (108512436): ephrin type-B receptor 1 isoform X1 [K05110; EC 2.7.10.1]
  EPHB2 (108538455): ephrin type-B receptor 2 isoform X1 [K05111; EC 2.7.10.1]
  EPHB3 (108525307): ephrin type-B receptor 3 isoform X1 [K05112; EC 2.7.10.1]
  EPHB4 (108538207): ephrin type-B receptor 4 [K05113; EC 2.7.10.1]
  EPHB6 (108526174): ephrin type-B receptor 6 isoform X1 [K05114; EC 2.7.10.1]
  RYK (108529879): LOW QUALITY PROTEIN: tyrosine-protein kinase RYK [K05128; EC 2.7.10.1]
  EFNA5 (108517608): ephrin-A5 [K05462]
  108525289: ephrin-A2-like [K05462]
  EFNA4 (108526824): ephrin-A4 isoform X1 [K05462]
  EFNA3 (108526826): ephrin-A3 isoform X1 [K05462]
  EFNA1 (108526828): ephrin-A1 [K05462]
  EFNA2 (108530235): LOW QUALITY PROTEIN: ephrin-A2 [K05462]
  EFNB3 (108514364): ephrin-B3 isoform X1 [K05463]
  EFNB1 (108519174): ephrin-B1 [K05463]
  EFNB2 (108522644): LOW QUALITY PROTEIN: ephrin-B2 [K05463]
  FYN (108512073): tyrosine-protein kinase Fyn isoform X1 [K05703; EC 2.7.10.2]
  SRC (108519844): proto-oncogene tyrosine-protein kinase Src isoform X1 [K05704; EC 2.7.10.2]
  ITGB1 (108529400): integrin beta-1 [K05719]
  PTK2 (108544148): focal adhesion kinase 1 [K05725; EC 2.7.10.2]
  108522676: serine\/threonine-protein kinase PAK 3 [K05733; EC 2.7.11.1]
  PAK4 (108539083): LOW QUALITY PROTEIN: serine/threonine-protein kinase PAK 4 [K05734; EC 2.7.11.1]
  PAK6 (108526909): serine/threonine-protein kinase PAK 6 [K05735; EC 2.7.11.1]
  PAK5 (108527563): serine/threonine-protein kinase PAK 7 [K05736; EC 2.7.11.1]
  LIMK1 (108526525): LIM domain kinase 1 isoform X1 [K05743; EC 2.7.11.1]
  LIMK2 (108527615): LIM domain kinase 2 isoform X1 [K05744; EC 2.7.11.1]
  ENAH (108538743): protein enabled homolog isoform X1 [K05746]
  CFL1 (108518638): cofilin-1 isoform X1 [K05765]
  108532943: LOW QUALITY PROTEIN: cofilin-1-like [K05765]
  CFL2 (108538680): cofilin-2 isoform X1 [K05765]
  SSH2 (108517282): protein phosphatase Slingshot homolog 2 isoform X1 [K05766; EC 3.1.3.16, 3.1.3.48]
  SSH3 (108518612): protein phosphatase Slingshot homolog 3 isoform X1 [K05766; EC 3.1.3.16, 3.1.3.48]
  SSH1 (108534391): protein phosphatase Slingshot homolog 1 isoform X1 [K05766; EC 3.1.3.16, 3.1.3.48]
  PLCG2 (108539491): 1-phosphatidylinositol 4,5-bisphosphate phosphodiesterase gamma-2 isoform X1 [K05859; EC 3.1.4.11]
  PARD6A (108515376): partitioning defective 6 homolog alpha isoform X1 [K06093]
  PARD6G (108522983): partitioning defective 6 homolog gamma [K06093]
  PARD6B (108539474): partitioning defective 6 homolog beta [K06093]
  PTCH1 (108529288): LOW QUALITY PROTEIN: protein patched homolog 1 [K06225]
  SMO (108544876): smoothened homolog isoform X1 [K06226]
  PPP3R2 (108537161): calcineurin subunit B type 2 [K06268]
  ILK (108543237): integrin-linked protein kinase isoform X1 [K06272; EC 2.7.11.1]
  SEMA4G (108515119): semaphorin-4G isoform X1 [K06521]
  SEMA4A (108515511): semaphorin-4A isoform X1 [K06521]
  SEMA4B (108521404): semaphorin-4B [K06521]
  SEMA4C (108529474): semaphorin-4C isoform X1 [K06521]
  SEMA4F (108531689): semaphorin-4F isoform X1 [K06521]
  SEMA4D (108532234): semaphorin-4D isoform X1 [K06521]
  SEMA7A (108531467): semaphorin-7A [K06529]
  L1CAM (108535072): neural cell adhesion molecule L1 isoform X1 [K06550]
  PLXNC1 (108527239): plexin-C1 [K06572]
  ABL1 (108513941): tyrosine-protein kinase ABL1 isoform X1 [K06619; EC 2.7.10.2]
  NRP1 (108529372): neuropilin-1 isoform X1 [K06724]
  ROBO1 (108535937): roundabout, axon guidance receptor 1 [K06753]
  108545127: LOW QUALITY PROTEIN: roundabout homolog 2-like [K06754]
  ROBO3 (108516395): roundabout, axon guidance receptor 3 [K06755]
  108515206: deleted in colorectal carcinoma [K06765]
  DCC (108533144): deleted in colorectal carcinoma [K06765]
  NEO1 (108527338): neogenin [K06766]
  PLXNA3 (108518775): plexin A [K06820]
  PLXNA1 (108528203): plexin A [K06820]
  PLXNA4 (108537541): plexin A [K06820]
  PLXNA2 (108539545): plexin A [K06820]
  PLXNB1 (108527029): plexin B [K06821]
  PLXNB3 (108535080): plexin B [K06821]
  108539420: plexin B [K06821]
  SLIT1 (108534585): slit homolog 1 protein [K06838]
  SLIT2 (108526173): slit homolog 2 protein isoform X1 [K06839]
  SEMA3E (108515451): semaphorin 3 [K06840]
  SEMA3A (108515455): semaphorin 3 [K06840]
  SEMA3G (108522337): semaphorin 3 [K06840]
  SEMA3B (108526960): semaphorin 3 [K06840]
  SEMA3F (108526965): semaphorin 3 [K06840]
  SEMA3C (108534870): semaphorin 3 [K06840]
  SEMA3D (108544622): semaphorin 3 [K06840]
  SEMA5B (108517445): semaphorin 5 [K06841]
  SEMA5A (108522941): semaphorin 5 [K06841]
  SEMA6B (108512081): semaphorin 6 [K06842]
  SEMA6D (108530115): semaphorin 6 [K06842]
  SEMA6C (108533246): semaphorin 6 [K06842]
  SEMA6A (108540018): semaphorin 6 [K06842]
  NTN1 (108513490): netrin-1 [K06843]
  NTN3 (108519396): netrin 3 [K06844]
  NTN4 (108521790): netrin 4 [K06845]
  SLIT3 (108513612): slit homolog 3 protein isoform X1 [K06850]
  PTPN11 (108540455): LOW QUALITY PROTEIN: tyrosine-protein phosphatase non-receptor type 11 [K07293; EC 3.1.3.48]
  NCK1 (108531425): cytoplasmic protein NCK1 [K07365]
  ABLIM2 (108521307): actin-binding LIM protein [K07520]
  ABLIM3 (108532064): actin-binding LIM protein [K07520]
  ABLIM1 (108542453): actin-binding LIM protein [K07520]
  UNC5B (108516902): netrin receptor unc-5 [K07521]
  UNC5D (108522204): netrin receptor unc-5 [K07521]
  UNC5C (108531865): netrin receptor unc-5 [K07521]
  UNC5A (108544760): netrin receptor unc-5 [K07521]
  NTNG1 (108543494): netrin-G1 isoform X1 [K07522]
  LRRC4C (108527489): leucine-rich repeat-containing protein 4C [K07523]
  RGS3 (108532148): regulator of G-protein signalling 3 [K07524]
  NGEF (108520104): neuronal guanine nucleotide exchange factor [K07525]
  SRGAP1 (108529974): SLIT-ROBO Rho GTPase activating protein [K07526]
  SRGAP3 (108530942): SLIT-ROBO Rho GTPase activating protein [K07526]
  SRGAP2 (108535150): SLIT-ROBO Rho GTPase activating protein [K07526]
  FES (108517213): tyrosine-protein kinase Fes\/Fps [K07527; EC 2.7.10.2]
  DPYSL2 (108537657): dihydropyrimidinase-related protein 2 [K07528]
  RHOD (108518717): Ras homolog gene family, member D [K07530]
  RND1 (108543932): Rho family GTPase 1 [K07531]
  ARHGEF12 (108528604): rho guanine nucleotide exchange factor 12 [K07532]
  KRAS (108523748): GTPase KRas isoform X1 [K07827]
  NRAS (108528122): GTPase NRas [K07828]
  RRAS (108535827): ras-related protein R-Ras isoform X1 [K07829]
  RAC2 (108512764): ras-related C3 botulinum toxin substrate 2 [K07860]
  RAC3 (108534092): ras-related C3 botulinum toxin substrate 3 isoform X1 [K07861]
  CXCL12 (108541957): stromal cell-derived factor 1 isoform X1 [K10031]
  SHH (108520988): sonic hedgehog protein [K11988]
  MYL5 (108524384): myosin light chain 5 isoform X1 [K12753]
  MYL9 (108523051): myosin regulatory light polypeptide 9 isoform X1 [K12755]
  108533552: myosin regulatory light chain 12A isoform X1 [K12757]
  MYL12B (108533553): myosin regulatory light chain 12B [K12757]
  BMPR1B (108531867): bone morphogenetic protein receptor type-1B [K13578; EC 2.7.11.30]
  LRRC4 (108544859): leucine-rich repeat-containing protein 4 [K16351]
  NTNG2 (108513923): LOW QUALITY PROTEIN: netrin-G2 [K16359]
  BMP7 (108515335): bone morphogenetic protein 7 [K16621]
  NFATC2 (108539466): nuclear factor of activated T-cells, cytoplasmic 2 isoform X1 [K17332]
  NFATC3 (108515354): nuclear factor of activated T-cells, cytoplasmic 3 [K17333]
  NFATC4 (108540953): LOW QUALITY PROTEIN: nuclear factor of activated T-cells, cytoplasmic 4 [K17334]
  ROCK2 (108516461): rho-associated protein kinase 2 isoform X1 [K17388; EC 2.7.11.39]
  PRKCZ (108536030): protein kinase C zeta type isoform X1 [K18952; EC 2.7.11.13]
  NCK2 (108512467): cytoplasmic protein NCK2 isoform X1 [K19862]
  GDF7 (108532763): LOW QUALITY PROTEIN: growth/differentiation factor 7 [K20013]
  BOC (108519495): brother of CDO [K20020]
  RGMA (108531666): repulsive guidance molecule A isoform X1 [K23096]
  LRIG2 (108528105): leucine-rich repeats and immunoglobulin-like domains protein 2 isoform X1 [K24609]
